NAD(+) biosynthesis in Paenibacillus beijingensis

Class: Cofactor biosynthesis. Proteins placed by automatic annotation (unreviewed entries).

Sub-pathway: iminoaspartate from L-aspartate (dehydrogenase route)
Step 1 of 1: aspartate dehydrogenase (EC 1.4.1.21). Genes: nadX (VN24_20300, A0A0D5NNI6)
  L-aspartate + NADP(+) + H2O = oxaloacetate + NH4(+) + NADPH + H(+) [RHEA:11784]
  L-aspartate + NAD(+) + H2O = oxaloacetate + NH4(+) + NADH + H(+) [RHEA:11788]

Sub-pathway: iminoaspartate from L-aspartate (oxidase route)
Step 1 of 1: L-aspartate oxidase (EC 1.4.3.16). Genes: VN24_10595 (A0A0D5NJ49)
  L-aspartate + O2 = iminosuccinate + H2O2 [RHEA:25876]

Sub-pathway: nicotinate D-ribonucleotide from nicotinate
Step 1 of 1: nicotinate phosphoribosyltransferase (EC 6.3.4.21). Genes: VN24_04955 (A0A0D5NFA1)
  5-phospho-alpha-D-ribose 1-diphosphate + nicotinate + ATP + H2O = nicotinate beta-D-ribonucleotide + ADP + phosphate + diphosphate [RHEA:36163]

Sub-pathway: quinolinate from iminoaspartate
Step 1 of 1: quinolinate synthase (EC 2.5.1.72). Genes: nadA (VN24_10590, A0A0D5NIY9)
  iminosuccinate + dihydroxyacetone phosphate = quinolinate + phosphate + 2 H2O + H(+) [RHEA:25888]

Sub-pathway: nicotinate D-ribonucleotide from quinolinate
Step 1 of 1: nicotinate-nucleotide diphosphorylase (carboxylating) (EC 2.4.2.19). Genes: VN24_10600 (A0A0D5NQY4)
  nicotinate beta-D-ribonucleotide + CO2 + diphosphate = quinolinate + 5-phospho-alpha-D-ribose 1-diphosphate + 2 H(+) [RHEA:12733]

Sub-pathway: deamido-NAD(+) from nicotinate D-ribonucleotide
Step 1 of 1: nicotinate-nucleotide adenylyltransferase (EC 2.7.7.18). Genes: nadD (VN24_18905, A0A0D5NLX0)
  nicotinate beta-D-ribonucleotide + ATP + H(+) = deamido-NAD(+) + diphosphate [RHEA:22860]

Sub-pathway: NAD(+) from deamido-NAD(+) (ammonia route)
Step 1 of 1: NAD(+) synthase (EC 6.3.1.5). Genes: nadE (VN24_04520, A0A0D5NGG5)
  deamido-NAD(+) + NH4(+) + ATP = AMP + diphosphate + NAD(+) + H(+) [RHEA:21188]
